Helicobacter pylori C-Mx-2010-8

Carbohydrate-active enzymes of this genome, by CAZy family (locus or protein name [GenBank protein]).
Taxonomy ID: 210
Lineage: cellular organisms; Bacteria; Pseudomonadati; Campylobacterota; Epsilonproteobacteria; Campylobacterales; Helicobacteraceae; Helicobacter
Glycoside Hydrolases (GH) in 3 proteins; GlycosylTransferases (GT) in 23 proteins; Carbohydrate Esterases (CE) in 1 proteins; Carbohydrate-Binding Modules (CBM) in 1 proteins

GH23 (1): D2C85_05330 [QEF24209.1]
GH23+CBM50 (1): D2C85_02055 [QEF23651.1]
GH33 (1): D2C85_05000 [QEF24152.1]
GT2 (1): D2C85_02675 [QEF23751.1]
GT4 (1): D2C85_07280 [QEF24511.1]
GT8 (6): D2C85_02960 [QEF23801.1]; D2C85_07665 [QEF24575.1]; D2C85_01135 [QEF23505.1]; D2C85_07670 [QEF24576.1]; D2C85_03210 (fragment) [QEF23846.1]; D2C85_06705 [QEF24705.1]
GT9 (4): D2C85_03585 (WaaC) [QEF23907.1]; D2C85_00565 [QEF23407.1]; D2C85_08110 (WaaF) [QEF24654.1]; D2C85_04475 [QEF24061.1]
GT10 (2): D2C85_07500 [QEF24549.1]; D2C85_05360 [QEF24215.1]
GT11 (2): D2C85_02630 (fragment) [QEF23742.1]; D2C85_02625 (fragment) [QEF23741.1]
GT19 (1): D2C85_06610 [QEF24417.1]
GT25 (3): D2C85_06315 [QEF24365.1]; D2C85_06425 [QEF24385.1]; D2C85_05200 (fragment) [QEF24187.1]
GT119 (1): D2C85_05990 [QEF24699.1]
GT121 (1): D2C85_04225 [QEF24017.1]
GTnc (1): D2C85_03825 [QEF23950.1]
CE11 (1): D2C85_04160 (LpxC) [QEF24005.1]